# Two-component system - Bdellovibrio sp. qaytius
KEGG pathway bdq02020
Organism: Bdellovibrio sp. qaytius (Prokaryotes > Bacteria > Bdellovibrionota > Bdellovibrio)
The steps and any description are KEGG's general ones. This genome's genes are matched to them by orthology.
Class: Environmental Information Processing > Signal transduction

Interactions and regulation (reference wiring, genes placed by orthology)
Key: -> activation, -| inhibition, => induced expression, =| repressed expression, --- binding, -+- dissociation, ..> indirect effect, -/- lost interaction, ... state change.
Orthophosphate is linked to CIK05_03790 [phoR] group (CIK05_03790 [phoR], CIK05_13820 [phoR], CIK05_14335 [phoR], CIK05_10430 [phoR]) (relation type not given)
CIK05_03790 [phoR] group -> CIK05_03785 [phoB]/CIK05_01895 [phoB]/CIK05_07565 [phoB]; CIK05_04910 [phoB1] (phosphorylation)
CIK05_04910 [phoB1] => CIK05_03225 [phoD]/CIK05_10635 [phoD]
Potassium cation -> CIK05_11335 [kdpD]
CIK05_11335 [kdpD] -> CIK05_11330 [kdpE] (phosphorylation)
CIK05_11330 [kdpE] => CIK05_11350 [kdpA]; kdpB; CIK05_11340 [kdpC]
Nitrogen is linked to CIK05_12485 [ntrY] (relation type not given)
CIK05_12485 [ntrY] -> CIK05_12480 [ntrX] (phosphorylation)
CIK05_10435 [atoC] => CIK05_01070 [atoE]; CIK05_08715 [ACAT]/CIK05_14350 [ACAT]
CIK05_10400 [pilS] -> the complex of CIK05_10395 [pilR] + rpoN (phosphorylation)
the complex of CIK05_10395 [pilR] + rpoN => CIK05_05425 [pilA]
the complex of CIK05_01875 [cheA]/CIK05_06510 [cheA] + CIK05_08140 [mcp]/CIK05_06515 [mcp] + CIK05_01880 [cheW]/CIK05_06505 [cheW] -> CIK05_09300 [cheY]/CIK05_01455 [cheY]/CIK05_01865 [cheY]; CIK05_01890 [cheB]/CIK05_06500 [cheB] (phosphorylation)
CIK05_01890 [cheB]/CIK05_06500 [cheB] -| CIK05_08140 [mcp]/CIK05_06515 [mcp] (demethylation)
CIK05_01885 [cheR]/CIK05_06495 [cheR] -> CIK05_08140 [mcp]/CIK05_06515 [mcp] (methylation)
3-Hydroxy-palmitic acid methyl ester is linked to CIK05_06375 [phcS] (relation type not given)
CIK05_00350 [two-component system, sensor histidine kinase]/CIK05_05920 [two-component system, sensor histidine kinase] -> CIK05_03435 [hptB] (phosphorylation)
flgM -| CIK05_13665 [fliA]

Genes
CIK05_03790: hypothetical protein [K07636; EC 2.7.13.3]
CIK05_13820: histidine kinase [K07636; EC 2.7.13.3]
CIK05_14335: hypothetical protein [K07636; EC 2.7.13.3]
CIK05_10430: histidine kinase [K07636; EC 2.7.13.3]
CIK05_03785: DNA-binding response regulator [K07657]
CIK05_01895: hypothetical protein [K07657]
CIK05_07565: DNA-binding response regulator [K07657]
CIK05_04910: DNA-binding response regulator [K07658]
CIK05_03225: hypothetical protein [K01113; EC 3.1.3.1]
CIK05_10635: phosphodiesterase [K01113; EC 3.1.3.1]
CIK05_04735: protein sphX [K02040]
CIK05_08430: hypothetical protein [K02040]
CIK05_11755: serine protease MucD [K04771; EC 3.4.21.107]
CIK05_02855: flagellin FliC [K02406]
CIK05_02860: flagellin FliC [K02406]
CIK05_02870: flagellin FliC [K02406]
CIK05_13385: flagellin FliC [K02406]
CIK05_14365: flagellin FliC [K02406]
CIK05_14370: flagellin FliC [K02406]
CIK05_12530: flagellin FliC [K02406]
CIK05_13665: FliA/WhiG family RNA polymerase sigma factor [K02405]
motA (CIK05_03080): flagellar motor stator protein MotA [K02556]
CIK05_13660: hypothetical protein [K02556]
CIK05_11335: two-component sensor histidine kinase [K07646; EC 2.7.13.3]
CIK05_11330: DNA-binding response regulator [K07667]
CIK05_11350: potassium-transporting ATPase subunit KdpA [K01546]
kdpB (CIK05_11345): K(+)-transporting ATPase subunit B [K01547; EC 7.2.2.6]
CIK05_11340: potassium-transporting ATPase subunit C [K01548]
CIK05_14485: response regulator [K07773]
CIK05_07655: cytochrome aa3 controlling protein CtaA [K02259; EC 1.17.99.9]
CIK05_11400: hypothetical protein [K02313]
CIK05_00005: chromosomal replication initiator protein DnaA [K02313]
csrA (CIK05_02700): carbon storage regulator [K03563]
CIK05_08185: hypothetical protein [K10255; EC 1.14.19.23, 1.14.19.45]
CIK05_13550: hypothetical protein [K02651]
cpaB (CIK05_00640): Flp pilus assembly protein CpaB [K02279]
CIK05_13590: hypothetical protein [K02280]
CIK05_00635: hypothetical protein [K02280]
CIK05_00630: pilus assembly protein TadA [K02282]
CIK05_13110: CpaF family protein [K02283; EC 7.4.2.8]
CIK05_15790: pilus assembly protein CpaF [K02283; EC 7.4.2.8]
CIK05_13595: CpaF family protein [K02283; EC 7.4.2.8]
CIK05_00625: hypothetical protein [K12510]
CIK05_02445: pilus assembly protein TadC [K12511]
CIK05_05035: glutamine synthetase type III [K01915; EC 6.3.1.2]
CIK05_12485: PAS domain-containing sensor histidine kinase [K13598; EC 2.7.13.3]
CIK05_12480: Fis family transcriptional regulator [K13599]
CIK05_13825: sigma-54-dependent Fis family transcriptional regulator [K07713]
CIK05_12105: sigma-54-dependent Fis family transcriptional regulator [K07713]
CIK05_10435: sigma-54-dependent Fis family transcriptional regulator [K07714]
CIK05_01070: Short chain fatty acid transporter [K02106]
CIK05_08715: acetyl-CoA C-acyltransferase [K00626; EC 2.3.1.9]
CIK05_14350: acetyl-CoA C-acyltransferase [K00626; EC 2.3.1.9]
CIK05_10400: hypothetical protein [K02668; EC 2.7.13.3]
CIK05_10395: Fis family transcriptional regulator [K02667]
rpoN (CIK05_12955): RNA polymerase sigma-54 factor [K03092]
CIK05_05425: hypothetical protein [K02650]
CIK05_01885: hypothetical protein [K00575; EC 2.1.1.80]
CIK05_06495: hypothetical protein [K00575; EC 2.1.1.80]
CIK05_08140: hypothetical protein [K03406]
CIK05_06515: chemotaxis protein [K03406]
CIK05_01880: hypothetical protein [K03408]
CIK05_06505: chemotaxis protein CheW [K03408]
CIK05_01875: hypothetical protein [K03407; EC 2.7.13.3]
CIK05_06510: hypothetical protein [K03407; EC 2.7.13.3]
CIK05_09300: response regulator [K03413]
CIK05_01455: hypothetical protein [K03413]
CIK05_01865: hypothetical protein [K03413]
CIK05_01890: chemotaxis response regulator protein-glutamate methylesterase [K03412; EC 3.1.1.61, 3.5.1.44]
CIK05_06500: hypothetical protein [K03412; EC 3.1.1.61, 3.5.1.44]
CIK05_12545: hypothetical protein [K11443]
CIK05_11620: nucleotide-gated potassium channel protein [K10914]
CIK05_08705: hypothetical protein [K10914]
CIK05_04380: cyclic AMP receptor protein [K10914]
CIK05_01100: hypothetical protein [K12340]
CIK05_09680: TolC family protein [K12340]
CIK05_10970: hypothetical protein [K12340]
CIK05_02190: TolC family protein [K12340]
CIK05_06375: hypothetical protein [K19621; EC 2.7.13.3]
CIK05_01165: protein-tyrosine-phosphatase [K25307; EC 3.1.3.48]
CIK05_07075: UDP-N-acetylglucosamine 2-epimerase (non-hydrolyzing) [K01791; EC 5.1.3.14]
CIK05_07175: UDP-N-acetylglucosamine 2-epimerase (non-hydrolyzing) [K01791; EC 5.1.3.14]
CIK05_00350: hybrid sensor histidine kinase/response regulator [K20974; EC 2.7.13.3]
CIK05_05920: hypothetical protein [K20974; EC 2.7.13.3]
CIK05_03435: hypothetical protein [K20976]
flgM (CIK05_02680): flagellar biosynthesis anti-sigma factor FlgM [K02398]
